Organism: Salmo trutta. Proteins placed by automatic annotation (unreviewed entries).

Member: N-acylneuraminate cytidylyltransferase (EC 2.7.7.43). Genes: CMAS (A0A673W2J2)
  an N-acylneuraminate + CTP = a CMP-N-acyl-beta-neuraminate + diphosphate [RHEA:11344]
Member: CMP-N-acetylneuraminate monooxygenase (EC 1.14.18.2). Genes: LOC115199149 (A0A674DY21), LOC115180355 (A0A674EF54)
  CMP-N-acetyl-beta-neuraminate + 2 Fe(II)-[cytochrome b5] + O2 + 2 H(+) = CMP-N-glycoloyl-beta-neuraminate + 2 Fe(III)-[cytochrome b5] + H2O [RHEA:16145]

Pathway: N-acetylneuraminate metabolism (amino-sugar metabolism) in Salmo trutta.
